A KEGG organism pathway
Organism: Peromyscus leucopus (white-footed mouse) (Eukaryotes > Animals > Mammals > Rodents)
The steps and any description are KEGG's general ones. This genome's genes are matched to them by orthology.

Interactions and regulation (reference wiring, genes placed by orthology)
- Key: -> activation, -| inhibition, => induced expression, =| repressed expression, --- binding, -+- dissociation, ..> indirect effect, -/- lost interaction, ... state change.
- Ghrh -> Ghrhr
- Ghrhr -> 114682025 [GNAS]/114682029 [GNAS]
- 114682025 [GNAS]/114682029 [GNAS] -> Adcy1 group (Adcy1, Adcy2, Adcy3, Adcy4, Adcy5, Adcy6, Adcy7, Adcy8, Adcy9, Adcy10)
- Adcy1 group -> 3',5'-Cyclic AMP
- 3',5'-Cyclic AMP -> Prkaca/Prkacb
- Prkaca/Prkacb -> Creb1 group (Creb1, Atf2, Atf4, Creb3l3, Creb3l2, Creb3l1, Creb3, Creb3l4, Creb5, Atf6b, 114687991 [ATF4]) (phosphorylation)
- Prkaca/Prkacb -> Cacna1s group (Cacna1s, Cacna1c, Cacna1d, Cacna1f) (indirect effect)
- Creb1 group => Pou1f1; Fos
- Fos => 114690474 [GH]
- Pou1f1 => 114690474 [GH]
- Sst -> Sstr2 group (Sstr2, Sstr3, Sstr5, 114693397 [SSTR1], 114704047 [SSTR1])
- Sstr2 group -> Gnai3/Gnai1/Gnai2
- Gnai3/Gnai1/Gnai2 -| Adcy1 group
- Ghrl -> Ghsr
- Ghsr -> Gna11/114696911 [GNAQ]
- Ghsr --- Mrap2
- Gna11/114696911 [GNAQ] -> Plcb3 group (Plcb3, Plcb4, Plcb1, Plcb2)
- Plcb3 group -> Diacylglycerol; D-myo-Inositol 1,4,5-trisphosphate
- Diacylglycerol -> Prkca/Prkcb/Prkcg
- D-myo-Inositol 1,4,5-trisphosphate -> Itpr1/Itpr2/Itpr3
- Calcium cation -> Prkca/Prkcb/Prkcg
- Prkca/Prkcb/Prkcg -> Cacna1s group
- 114690474 [GH] -> Ghr
- Ghr -> Jak2
- Jak2 -> Plcg1/Plcg2; Shc1 group (Shc1, Shc2, Shc3, Shc4); Stat1 group (Stat1, Stat3, Stat5a, 114682785 [STAT5B]); Irs1 group (Irs1, Irs2, Irs4, 114686777 [IRS3]); Ptk2
- Plcg1/Plcg2 -> Diacylglycerol; D-myo-Inositol 1,4,5-trisphosphate
- Shc1 group -> Grb2
- Grb2 -> Sos1/Sos2
- Sos1/Sos2 -> Hras group (Hras, Kras, Nras, 114685127 [HRAS], 114688488 [HRAS], 114693493 [HRAS], 114696553 [HRAS])
- Hras group -> Raf1
- Raf1 -> Map2k1/Map2k2 (phosphorylation)
- Map2k1/Map2k2 -> Mapk1/Mapk3/114710523 [ERK] (phosphorylation)
- Mapk1/Mapk3/114710523 [ERK] => Igf1; Junb; Socs1/Socs2/Socs3; Igfals; Fos; Igfbp3
- Irs1 group -> Pik3r2 group (Pik3r2, Pik3r1, Pik3r3, Pik3cd, Pik3cb, Pik3ca)
- Pik3r2 group -> Akt2/Akt3/Akt1
- Akt2/Akt3/Akt1 -| Gsk3b
- Akt2/Akt3/Akt1 -> Mtor (indirect effect)
- Mtor => Igf1; Junb; Socs1/Socs2/Socs3; Igfals; Fos; Igfbp3
- Gsk3b =| Igf1; Junb; Socs1/Socs2/Socs3; Igfals; Fos; Igfbp3
- Stat1 group => Igf1; Junb; Socs1/Socs2/Socs3; Igfals; Fos; Igfbp3
- Ptk2 -> Bcar1; Crkl/Crk/119088838 [CRK]
- Crkl/Crk/119088838 [CRK] -> Map3k1
- Map3k1 -> Map2k3/Map2k4/Map2k6 (phosphorylation)
- Map2k3/Map2k4/Map2k6 -> Mapk9/Mapk10/Mapk8; Mapk12 group (Mapk12, Mapk11, Mapk13, Mapk14) (phosphorylation)
- Bcar1 -> Map3k1

Genes
- Plcb3 (114680674): LOW QUALITY PROTEIN: 1-phosphatidylinositol 4,5-bisphosphate phosphodiesterase beta-3 [K05858; EC 3.1.4.11]
- Igfals (114681231): insulin-like growth factor-binding protein complex acid labile subunit isoform X1 [K17256]
- Sstr5 (114681262): somatostatin receptor type 5 [K04221]
- Mapk9 (114681520): mitogen-activated protein kinase 9 isoform X1 [K04440; EC 2.7.11.24]
- Akt2 (114681524): RAC-beta serine/threonine-protein kinase isoform X1 [K04456; EC 2.7.11.1]
- Sos1 (114681621): son of sevenless homolog 1 [K03099]
- Ghrh (114681837): somatoliberin [K05260]
- Socs2 (114681943): suppressor of cytokine signaling 2 [K04695]
- 114682025: neuroendocrine secretory protein 55-like [K04632]
- 114682029: guanine nucleotide-binding protein G(s) subunit alpha isoform X1 [K04632]
- Crkl (114682714): crk-like protein [K04438]
- Mapk1 (114682732): mitogen-activated protein kinase 1 [K04371; EC 2.7.11.24]
- 114682785: signal transducer and activator of transcription 5B [K11224]
- Stat3 (114682786): signal transducer and activator of transcription 3 isoform X1 [K04692]
- Stat5a (114682811): signal transducer and activator of transcription 5A [K11223]
- Map2k3 (114683276): dual specificity mitogen-activated protein kinase kinase 3 isoform X1 [K04432; EC 2.7.12.2]
- Cacna1s (114683299): LOW QUALITY PROTEIN: voltage-dependent L-type calcium channel subunit alpha-1S [K04857]
- Shc4 (114683897): LOW QUALITY PROTEIN: SHC-transforming protein 4 [K17449]
- Pik3cd (114684032): LOW QUALITY PROTEIN: phosphatidylinositol 4,5-bisphosphate 3-kinase catalytic subunit delta isoform [K00922; EC 2.7.1.153]
- Shc2 (114684102): SHC-transforming protein 2 [K17447]
- Prkaca (114684152): cAMP-dependent protein kinase catalytic subunit alpha isoform X1 [K04345; EC 2.7.11.11]
- Sos2 (114684224): son of sevenless homolog 2 isoform X1 [K03099]
- 114685127: GTPase HRas-like [K02833]
- Cacna1d (114686204): voltage-dependent L-type calcium channel subunit alpha-1D isoform X1 [K04851]
- 114686777: insulin receptor substrate 3 [K17445]
- Prkcg (114687523): protein kinase C gamma type [K19663; EC 2.7.11.13]
- Junb (114687642): transcription factor jun-B [K09028]
- 114687991: cyclic AMP-dependent transcription factor ATF-4 [K04374]
- Map2k2 (114688121): dual specificity mitogen-activated protein kinase kinase 2 [K04369; EC 2.7.12.2]
- Creb3l3 (114688126): cyclic AMP-responsive element-binding protein 3-like protein 3 isoform X1 [K09048]
- Gna11 (114688160): guanine nucleotide-binding protein subunit alpha-11 [K04635]
- 114688488: GTPase HRas-like [K02833]
- Pik3r2 (114688966): phosphatidylinositol 3-kinase regulatory subunit beta isoform X1 [K02649]
- Shc3 (114689488): SHC-transforming protein 3 [K17448]
- Ghrl (114689620): appetite-regulating hormone isoform X1 [K05254]
- Raf1 (114689636): RAF proto-oncogene serine/threonine-protein kinase isoform X1 [K04366; EC 2.7.11.1]
- Creb5 (114689726): cyclic AMP-responsive element-binding protein 5 isoform X1 [K09047]
- Ghrhr (114689790): growth hormone-releasing hormone receptor [K04584]
- Adcy10 (114689930): adenylate cyclase type 10 [K11265; EC 4.6.1.1]
- Prkca (114690439): protein kinase C alpha type [K02677; EC 2.7.11.13]
- Map2k6 (114690458): dual specificity mitogen-activated protein kinase kinase 6 isoform X1 [K04433; EC 2.7.12.2]
- Sstr2 (114690464): somatostatin receptor type 2 [K04218]
- 114690474: somatotropin [K05438]
- Akt3 (114690660): RAC-gamma serine/threonine-protein kinase isoform X1 [K04456; EC 2.7.11.1]
- Creb3l2 (114691010): cyclic AMP-responsive element-binding protein 3-like protein 2 [K09048]
- Crk (114691441): adapter molecule crk isoform X1 [K04438]
- Map2k1 (114691497): dual specificity mitogen-activated protein kinase kinase 1 isoform X2 [K04368; EC 2.7.12.2]
- Mapk10 (114691777): mitogen-activated protein kinase 10 isoform X1 [K04440; EC 2.7.11.24]
- Itpr1 (114691978): inositol 1,4,5-trisphosphate receptor type 1 isoform X1 [K04958]
- Prkcb (114692203): protein kinase C beta type isoform X1 [K19662; EC 2.7.11.13]
- Plcg1 (114692579): 1-phosphatidylinositol 4,5-bisphosphate phosphodiesterase gamma-1 [K01116; EC 3.1.4.11]
- Mapk12 (114693019): mitogen-activated protein kinase 12 [K04441; EC 2.7.11.24]
- Mapk11 (114693020): mitogen-activated protein kinase 11 isoform X5 [K04441; EC 2.7.11.24]
- Map2k4 (114693118): dual specificity mitogen-activated protein kinase kinase 4 isoform X1 [K04430; EC 2.7.12.2]
- 114693397: somatostatin receptor 1 [K04217]
- 114693493: GTPase HRas-like [K02833]
- Pik3cb (114693559): phosphatidylinositol 4,5-bisphosphate 3-kinase catalytic subunit beta isoform [K00922; EC 2.7.1.153]
- Hras (114693595): GTPase HRas isoform X1 [K02833]
- Igfbp3 (114693961): insulin-like growth factor-binding protein 3 [K10138]
- Adcy1 (114693962): adenylate cyclase type 1 [K08041; EC 4.6.1.1]
- Sstr3 (114694230): somatostatin receptor type 3 [K04219]
- Atf4 (114694285): cyclic AMP-dependent transcription factor ATF-4 [K04374]
- Ep300 (114694299): histone acetyltransferase p300 isoform X1 [K04498; EC 2.3.1.48]
- Irs2 (114695106): insulin receptor substrate 2 [K07187]
- Pik3ca (114695335): phosphatidylinositol 4,5-bisphosphate 3-kinase catalytic subunit alpha isoform [K00922; EC 2.7.1.153]
- Socs1 (114695565): suppressor of cytokine signaling 1 [K04694]
- Adcy2 (114696121): adenylate cyclase type 2 isoform X1 [K08042; EC 4.6.1.1]
- Irs1 (114696438): insulin receptor substrate 1 [K16172]
- 114696553: GTPase HRas-like [K02833]
- 114696911: guanine nucleotide-binding protein G(q) subunit alpha [K04634]
- Sst (114697089): somatostatin [K05237]
- Adcy3 (114697107): adenylate cyclase type 3 isoform X1 [K08043; EC 4.6.1.1]
- Mrap2 (114697296): melanocortin-2 receptor accessory protein 2 isoform X1 [K25968]
- Ghr (114697329): growth hormone receptor isoform X2 [K05080]
- Plcg2 (114697457): 1-phosphatidylinositol 4,5-bisphosphate phosphodiesterase gamma-2 [K05859; EC 3.1.4.11]
- Ghsr (114697543): growth hormone secretagogue receptor type 1 [K04284]
- Adcy8 (114697724): adenylate cyclase type 8 isoform X1 [K08048; EC 4.6.1.1]
- Fos (114698038): proto-oncogene c-Fos [K04379]
- Prkacb (114698264): cAMP-dependent protein kinase catalytic subunit beta isoform X1 [K04345; EC 2.7.11.11]
- Irs4 (114698331): insulin receptor substrate 4 [K17446]
- Nras (114698582): GTPase NRas [K07828]
- Mapk8 (114699348): mitogen-activated protein kinase 8 isoform X1 [K04440; EC 2.7.11.24]
- Creb3l1 (114699702): cyclic AMP-responsive element-binding protein 3-like protein 1 [K09048]
- Gnai3 (114699988): guanine nucleotide-binding protein G(i) subunit alpha [K04630]
- Igf1 (114700619): insulin-like growth factor I isoform X2 [K05459]
- Cacna1c (114700762): voltage-dependent L-type calcium channel subunit alpha-1C isoform X8 [K04850]
- Atf2 (114700827): cyclic AMP-dependent transcription factor ATF-2 isoform X1 [K04450]
- Cacna1f (114701281): voltage-dependent L-type calcium channel subunit alpha-1F [K04853]
- Gsk3b (114701479): glycogen synthase kinase-3 beta isoform X1 [K03083; EC 2.7.11.26]
- Map3k1 (114702950): LOW QUALITY PROTEIN: mitogen-activated protein kinase kinase kinase 1 [K04416; EC 2.7.11.25]
- Akt1 (114703046): RAC-alpha serine/threonine-protein kinase [K04456; EC 2.7.11.1]
- Creb3 (114703207): cyclic AMP-responsive element-binding protein 3 [K09048]
- Plcb4 (114703666): 1-phosphatidylinositol 4,5-bisphosphate phosphodiesterase beta-4 isoform X2 [K05858; EC 3.1.4.11]
- Plcb1 (114703672): 1-phosphatidylinositol 4,5-bisphosphate phosphodiesterase beta-1 isoform X1 [K05858; EC 3.1.4.11]
- Pik3r1 (114703850): phosphatidylinositol 3-kinase regulatory subunit alpha isoform X1 [K02649]
- 114704047: somatostatin receptor 1 [K04217]
- Mapk3 (114704332): mitogen-activated protein kinase 3 [K04371; EC 2.7.11.24]
- Ptk2 (114704659): focal adhesion kinase 1 isoform X1 [K05725; EC 2.7.10.2]
- Adcy5 (114704841): LOW QUALITY PROTEIN: adenylate cyclase type 5 [K08045; EC 4.6.1.1]
- Stat1 (114705035): signal transducer and activator of transcription 1-alpha/beta [K11220]
- Creb1 (114705057): cyclic AMP-responsive element-binding protein 1 isoform X1 [K05870]
- Atf6b (114705847): cyclic AMP-dependent transcription factor ATF-6 beta isoform X1 [K09049]
- Plcb2 (114705921): 1-phosphatidylinositol 4,5-bisphosphate phosphodiesterase beta-2 [K05858; EC 3.1.4.11]
- Itpr3 (114706123): inositol 1,4,5-trisphosphate receptor type 3 [K04960]
- Mapk13 (114706162): mitogen-activated protein kinase 13 [K04441; EC 2.7.11.24]
- Mapk14 (114706165): mitogen-activated protein kinase 14 isoform X1 [K04441; EC 2.7.11.24]
- Pik3r3 (114706924): phosphatidylinositol 3-kinase regulatory subunit gamma isoform X1 [K02649]
- Grb2 (114707024): growth factor receptor-bound protein 2 [K04364]
- Shc1 (114707889): SHC-transforming protein 1 isoform X1 [K06279]
- Creb3l4 (114707907): cyclic AMP-responsive element-binding protein 3-like protein 4 [K09048]
- Gnai1 (114708228): guanine nucleotide-binding protein G(i) subunit alpha-1 [K04630]
- Itpr2 (114708393): inositol 1,4,5-trisphosphate receptor type 2 isoform X1 [K04959]
- Kras (114708477): GTPase KRas isoform X2 [K07827]
- Adcy7 (114708501): LOW QUALITY PROTEIN: adenylate cyclase type 7 [K08047; EC 4.6.1.1]
- Adcy6 (114708522): adenylate cyclase type 6 isoform X1 [K08046; EC 4.6.1.1]
- Adcy4 (114708701): adenylate cyclase type 4 [K08044; EC 4.6.1.1]
- Socs3 (114708967): suppressor of cytokine signaling 3 [K04696]
- Pou1f1 (114709050): pituitary-specific positive transcription factor 1 isoform X1 [K09363]
- Bcar1 (114709099): breast cancer anti-estrogen resistance protein 1 isoform X1 [K05726]
- Mtor (114709670): LOW QUALITY PROTEIN: serine/threonine-protein kinase mTOR [K07203; EC 2.7.11.1]
- Jak2 (114710385): tyrosine-protein kinase JAK2 [K04447; EC 2.7.10.2]
- 114710523: mitogen-activated protein kinase 1-like [K04371; EC 2.7.11.24]
- Crebbp (114710614): E1A/CREB-binding protein [K04498; EC 2.3.1.48]
- Adcy9 (114710615): adenylate cyclase type 9 isoform X1 [K08049; EC 4.6.1.1]
- Gnai2 (114710969): guanine nucleotide-binding protein G(i) subunit alpha-2 [K04630]
- 119088838: C-crk adapter molecule crk [K04438]

Compounds on the reference map, across all species
Calcium cation; Diacylglycerol; 3',5'-Cyclic AMP; D-myo-Inositol 1,4,5-trisphosphate

This pathway is Growth hormone synthesis, secretion and action - Peromyscus leucopus (white-footed mouse).
KEGG pathway pleu04935
Class: Organismal Systems > Endocrine system

Growth hormone (GH) is a peptide hormone secreted from the anterior pituitary and plays a critical role in cell growth, development, and metabolism throughout the body. GH secretion occurs episodically and is primarily under the control of two hypothalamic neuroendocrine hormones: GH-releasing hormone (GHRH), which stimulates GH secretion, and somatostatin, which inhibits GH secretion. GHRH interacts with a G protein-coupled receptor (GHRHR) in somatotroph cells to activate the cAMP signaling pathway, which leads to increased GH mRNA transcription and release. Once released into the circulation, GH binds to cell-surface GHR in target tissues such as liver, muscle, bone, and adipose tissue. Binding leads to activation of JAK2 that in turn triggers an array of signaling cascade including Raf-MEK-ERK, PI3K-Akt, and STAT5. ERK, Akt, and STAT5 all promote growth via the synthesis and secretion of IGF-1.

Related pathways
- MAPK signaling pathway; Calcium signaling pathway; cAMP signaling pathway; JAK-STAT signaling pathway
